Pathway: Galactose metabolism - Sedimentibacter sp. zth1
KEGG pathway sedz00052
Organism: Sedimentibacter sp. zth1 (Prokaryotes > Bacteria > other Bacillota > Sedimentibacter)
Genes are placed on KEGG's reference pathway by orthology. The organism may not use every step.
Class: Metabolism > Carbohydrate metabolism

[Reactions]
- D-Tagatose 6-phosphate <=> D-Tagatose 1,6-bisphosphate. D-Tagatose 6-phosphate + ATP <=> D-Tagatose 1,6-bisphosphate + ADP (R03236, EC 2.7.1.11). Catalysed by 6-phosphofructokinase 1: pfkA (JYG23_07290).
- D-Tagatose 6-phosphate <=> D-Tagatose 1,6-bisphosphate. CTP + D-Tagatose 6-phosphate <=> CDP + D-Tagatose 1,6-bisphosphate (R03237, EC 2.7.1.11). Catalysed by 6-phosphofructokinase 1: pfkA.
- D-Tagatose 6-phosphate <=> D-Tagatose 1,6-bisphosphate. UTP + D-Tagatose 6-phosphate <=> UDP + D-Tagatose 1,6-bisphosphate (R03238, EC 2.7.1.11). Catalysed by 6-phosphofructokinase 1: pfkA.
- D-Tagatose 6-phosphate <=> D-Tagatose 1,6-bisphosphate. ITP + D-Tagatose 6-phosphate <=> IDP + D-Tagatose 1,6-bisphosphate (R03239, EC 2.7.1.11). Catalysed by 6-phosphofructokinase 1: pfkA.
- D-Glucose 1-phosphate <=> UDP-glucose. UTP + D-Glucose 1-phosphate <=> Diphosphate + UDP-glucose (R00289, EC 2.7.7.9). Catalysed by UTP--glucose-1-phosphate uridylyltransferase: galU (JYG23_11945).
- D-Glucose 1-phosphate <=> alpha-D-Glucose 6-phosphate (R00959, EC 5.4.2.2). Catalysed by phosphoglucomutase: JYG23_11950.
